Organism: Bacillus subtilis 168
Source: BsubCyc 2.6
This pathway was predicted computationally in this organism.

Reactions in order:
1. L-homoserine + acetyl-CoA => O-acetyl-L-homoserine + coenzyme A (EC 2.3.1.31)
   enzyme: putative homoserine O-acetyltransferase, encoded by metA (BSU21910)
2. O-acetyl-L-homoserine + hydrogen sulfide => H+ + L-homocysteine + acetate (EC 2.5.1.49)
   enzyme: O-acetylhomoserine thiolyase, encoded by metI (BSU11870); cofactors: pyridoxal 5'-phosphate; evidence: experimental, PMID 11832514

Genes (2): metAA, metI

The pathway described above is: homocysteine biosynthesis

Identifier: PWY-5344
Pathway class: Other Amino Acid Biosynthesis
Linked pathways: L-homocysteine -> cysteine biosynthesis/homocysteine degradation; hydrogen sulfide -> sulfate reduction I (assimilatory); L-homoserine -> homoserine biosynthesis
Evidence: computational
